A KEGG organism pathway
Organism: Anoxybacteroides amylolyticum (Prokaryotes > Bacteria > Bacilli > Anoxybacteroides)
Genes are placed on KEGG's reference pathway by orthology. The organism may not use every step.

## Interactions and regulation (reference wiring, genes placed by orthology)
- ptsI activates ptsH by phosphorylation.
- ptsH activates ptbA, the complex of treP + ptbA, mtlF/mtlA and ptsG by phosphorylation.
- ptbA is linked to D-Glucose 6-phosphate (relation type not given).
- ptsG is linked to D-Glucose 6-phosphate (relation type not given).
- ptbA is linked to Maltose 6'-phosphate/D-Glucose 6-phosphate (relation type not given).
- ptbA is linked to Arbutin 6-phosphate/Salicin 6-phosphate/6-Phospho-beta-D-glucosyl-(1,4)-D-glucose (relation type not given).
- ptbA is linked to N-Acetylmuramic acid 6-phosphate (relation type not given).
- The complex of treP + ptbA is linked to alpha,alpha'-Trehalose 6-phosphate (relation type not given).
- mtlF/mtlA is linked to D-Mannitol 1-phosphate (relation type not given).
- ptsH activates fruA by phosphorylation.
- D-Glucose is linked to ptbA (relation type not given).
- pfkB is linked to beta-D-Fructose 1,6-bisphosphate (relation type not given).
- Maltose/D-Glucose is linked to ptbA (relation type not given).
- D-Glucose/D-Glucoside is linked to ptsG (relation type not given).
- Arbutin/Salicin/Cellobiose is linked to ptbA (relation type not given).
- alpha,alpha-Trehalose is linked to the complex of treP + ptbA (relation type not given).
- N-Acetylmuramate is linked to ptbA (relation type not given).
- Mannitol is linked to mtlF/mtlA (relation type not given).

## Genes
- ptsI (GFC30_1300): phosphoenolpyruvate-protein phosphotransferase [K08483; EC 2.7.3.9]
- ptsH (GFC30_1299): phosphocarrier protein HPr [K02784]
- ptsG (GFC30_1298): PTS system, glucose-specific IIBC component [K20118; EC 2.7.1.199]
- ptbA (GFC30_2067): PTS system, glucose subfamily, IIA component domain protein [K02777; EC 2.7.1.-]
- treP (GFC30_2066): PTS system, trehalose-specific IIBC component [K02819; EC 2.7.1.201]
- mtlF (GFC30_1709): mannitol-specific phosphotransferase enzyme IIA component [K02798; EC 2.7.1.197]
- mtlA (GFC30_1707): PTS system, mannitol-specific IIC component family protein [K02800; EC 2.7.1.197]
- fruA (GFC30_2140): PTS system, fructose subfamily, IIA component domain protein [K02770; EC 2.7.1.202]
- pfkB (GFC30_2141): 1-phosphofructokinase [K00882; EC 2.7.1.56]

This pathway is Phosphotransferase system (PTS) - Anoxybacteroides amylolyticum.
KEGG pathway aamy02060
Class: Environmental Information Processing > Membrane transport
